A KEGG organism pathway
Organism: Cytophaga hutchinsonii (Prokaryotes > Bacteria > Bacteroidota > Cytophaga)
Projected from a reference pathway through KEGG orthologs, so not all of it need apply to this organism.

## Reactions
* O-1-Alk-1-enyl-2-acyl-sn-glycero-3-phosphoethanolamine => 1-(1-Alkenyl)-sn-glycero-3-phosphoethanolamine. O-1-Alk-1-enyl-2-acyl-sn-glycero-3-phosphoethanolamine + H2O <=> 1-(1-Alkenyl)-sn-glycero-3-phosphoethanolamine + Carboxylate (R07379, EC 3.1.1.4). Catalysed by phospholipase A1/A2: pldA (CHU_0769).
* 1-Radyl-2-acyl-sn-glycero-3-phosphocholine => 1-Organyl-2-lyso-sn-glycero-3-phosphocholine. 1-Radyl-2-acyl-sn-glycero-3-phosphocholine + H2O <=> 1-Organyl-2-lyso-sn-glycero-3-phosphocholine + Carboxylate (R07387, EC 3.1.1.4). Catalysed by phospholipase A1/A2: pldA.

This pathway is Ether lipid metabolism - Cytophaga hutchinsonii.
KEGG pathway chu00565
Class: Metabolism > Lipid metabolism
